Photosynthesis > photophosphorylation > photosystem I > PS-I complex > component PsaO
Acer truncatum, MapMan bin assignment (PLAZA 5.0)

Identifier: 1.1.4.2.15
Parent bin: Photosynthesis > photophosphorylation > photosystem I > PS-I complex

Genes assigned to this bin (1):
- Atru.chr3.3161
